A KEGG organism pathway
Organism: Thermodesulfovibrio autotrophicus (Prokaryotes > Bacteria > Nitrospirota > Thermodesulfovibrio)
Projected from a reference pathway through KEGG orthologs, so not all of it need apply to this organism.

Reactions
  1-Hydroxymethylnaphthalene => 1-Naphthaldehyde. 1-Hydroxymethylnaphthalene + NAD+ <=> 1-Naphthaldehyde + NADH + H+ (R06917, EC 1.1.1.1). Catalysed by alcohol dehydrogenase, propanol-preferring: V4D30_01985.
  (2-Naphthyl)methanol => 2-Naphthaldehyde. (2-Naphthyl)methanol + NAD+ <=> 2-Naphthaldehyde + NADH + H+ (R06927, EC 1.1.1.1). Catalysed by alcohol dehydrogenase, propanol-preferring: V4D30_01985.

Name of this pathway: Naphthalene degradation - Thermodesulfovibrio autotrophicus
KEGG pathway taut00626
Class: Metabolism > Xenobiotics biodegradation and metabolism
